Organism: Terasakiispira papahanaumokuakeensis. Proteins placed by automatic annotation (unreviewed entries).

Sub-pathway: 1-deoxy-D-xylulose 5-phosphate from D-glyceraldehyde 3-phosphate and pyruvate
Step 1 of 1: 1-deoxy-D-xylulose-5-phosphate synthase (EC 2.2.1.7). Genes: dxs (BFW38_16855, A0A1E2VE64)
  D-glyceraldehyde 3-phosphate + pyruvate + H(+) = 1-deoxy-D-xylulose 5-phosphate + CO2 [RHEA:12605]

Pathway: 1-deoxy-D-xylulose 5-phosphate biosynthesis (metabolic intermediate biosynthesis) in Terasakiispira papahanaumokuakeensis.
